N-acetylmuramate degradation in Kribbella turkmenica

Class: Amino-sugar metabolism. Proteins placed by automatic annotation (unreviewed entries).

Member: N-acetylmuramic acid 6-phosphate etherase (EC 4.2.1.126). Genes: murQ (E1218_28130, A0A4R4WEC8)
  N-acetyl-D-muramate 6-phosphate + H2O = N-acetyl-D-glucosamine 6-phosphate + (R)-lactate [RHEA:26410]
